# Benzoate degradation - Cellulomonas shaoxiangyii
KEGG pathway celz00362
Organism: Cellulomonas shaoxiangyii (Prokaryotes > Bacteria > Actinomycetota > Cellulomonas)
Genes are placed on KEGG's reference pathway by orthology. The organism may not use every step.
Class: Metabolism > Xenobiotics biodegradation and metabolism

Reactions
Catechol => 2-Hydroxymuconate semialdehyde. Catechol + Oxygen <=> 2-Hydroxymuconate semialdehyde (R00816, EC 1.13.11.2). Catalysed by catechol 2,3-dioxygenase: E5225_06315.
3-Oxoadipyl-CoA => Succinyl-CoA + Acetyl-CoA. Succinyl-CoA + Acetyl-CoA <=> CoA + 3-Oxoadipyl-CoA (R00829, EC 2.3.1.16). Catalysed by acetyl-CoA acyltransferase: E5225_09635.
3-Oxopimeloyl-CoA => Glutaryl-CoA. 3-Oxopimeloyl-CoA + CoA <=> Glutaryl-CoA + Acetyl-CoA (R05586, EC 2.3.1.16). Catalysed by acetyl-CoA acyltransferase: E5225_09635.
Acetoacetyl-CoA => Acetyl-CoA. 2 Acetyl-CoA <=> CoA + Acetoacetyl-CoA (R00238, EC 2.3.1.16, 2.3.1.9). Catalysed by acetyl-CoA C-acetyltransferase: E5225_02790; acetyl-CoA acyltransferase: E5225_09635.
3-Sulfocatechol => 2-Hydroxymuconate. 3-Sulfocatechol + Oxygen + H2O <=> 2-Hydroxymuconate + Sulfite (R07795, EC 1.13.11.2). Catalysed by catechol 2,3-dioxygenase: E5225_06315.
